Organism: Oryza sativa ssp. japonica
Source: MapMan bin assignment (PLAZA 5.0)

Large subunit (1):
LOC4338303

Small subunit (2):
LOC4323838, LOC4337575

MapMan bin: RNA biosynthesis > RNA polymerase II-dependent transcription > transcription initiation > TFIIa basal transcription factor heterodimer
Identifier: 15.3.3.1
Parent bin: RNA biosynthesis > RNA polymerase II-dependent transcription > transcription initiation
Child terms with annotated genes: RNA biosynthesis > RNA polymerase II-dependent transcription > transcription initiation > TFIIa basal transcription factor heterodimer > large subunit (1); RNA biosynthesis > RNA polymerase II-dependent transcription > transcription initiation > TFIIa basal transcription factor heterodimer > small subunit (2)
